Vesicle trafficking > endocytic trafficking > Retromer-mediated protein recycling
Musa acuminata, MapMan bin assignment (PLAZA 5.0)

Identifier: 22.4.2
Parent bin: Vesicle trafficking > endocytic trafficking
Child terms with annotated genes: Vesicle trafficking > endocytic trafficking > Retromer-mediated protein recycling > Retromer complex (8); Vesicle trafficking > endocytic trafficking > Retromer-mediated protein recycling > regulatory factor (SNX1) (1); Vesicle trafficking > endocytic trafficking > Retromer-mediated protein recycling > regulatory factor (SNX2) (4); Vesicle trafficking > endocytic trafficking > Retromer-mediated protein recycling > BLOC-1 regulatory complex (3)

Vesicle trafficking > endocytic trafficking > Retromer-mediated protein recycling > Retromer complex (8):
Ma08_g16650, Ma05_g15870, Ma04_g18070, Ma09_g10730, Ma08_g14550, Ma05_g26170, Ma05_g05520, Ma02_g09390

Vesicle trafficking > endocytic trafficking > Retromer-mediated protein recycling > regulatory factor (SNX1) (1):
Ma10_g04560

Vesicle trafficking > endocytic trafficking > Retromer-mediated protein recycling > regulatory factor (SNX2) (4):
Ma03_g09780, Ma08_g22010, Ma10_g05200, Ma11_g07970

Vesicle trafficking > endocytic trafficking > Retromer-mediated protein recycling > BLOC-1 regulatory complex (3):
Ma10_g29360, Ma04_g09510, Ma08_g26060
